A KEGG organism pathway
Organism: Epinephelus fuscoguttatus (brown-marbled grouper) (Eukaryotes > Animals > Fishes > other Teleostei)
Genes are placed on KEGG's reference pathway by orthology. The organism may not use every step.

[Reactions]
  2-Oxo-3-hydroxy-4-phosphobutanoate <=> O-Phospho-4-hydroxy-L-threonine. O-Phospho-4-hydroxy-L-threonine + 2-Oxoglutarate <=> 2-Oxo-3-hydroxy-4-phosphobutanoate + L-Glutamate (R05085, EC 2.6.1.52). Catalysed by phosphoserine aminotransferase: psat1 (125890187).
  Pyridoxine phosphate => Pyridoxal phosphate. Pyridoxine phosphate + Oxygen <=> Hydrogen peroxide + Pyridoxal phosphate (R00278, EC 1.4.3.5). Catalysed by pyridoxamine 5'-phosphate oxidase: pnpo (125880553).
  Pyridoxal => Pyridoxal phosphate. ATP + Pyridoxal <=> ADP + Pyridoxal phosphate (R00174, EC 2.7.1.35). Catalysed by pyridoxine kinase: 125899652, pdxkb (125903696).
  Pyridoxal phosphate => Pyridoxal. Pyridoxal phosphate + H2O <=> Pyridoxal + Orthophosphate (R00173, EC 3.1.3.74). Catalysed by pyridoxal phosphatase: 125890840; pyridoxal phosphate phosphatase PHOSPHO2: phospho2 (125902948).
  Pyridoxal => 4-Pyridoxate. Pyridoxal + Oxygen + H2O <=> 4-Pyridoxate + Hydrogen peroxide (R01709, EC 1.2.3.1). Catalysed by aldehyde oxidase: aox6 (125884896).
  Pyridoxine <=> Pyridoxal. Pyridoxine + Oxygen <=> Pyridoxal + Hydrogen peroxide (R01711, EC 1.4.3.5). Catalysed by pyridoxamine 5'-phosphate oxidase: pnpo.
  Pyridoxine => Pyridoxine phosphate. ATP + Pyridoxine <=> ADP + Pyridoxine phosphate (R01909, EC 2.7.1.35). Catalysed by pyridoxine kinase: 125899652, pdxkb.
  Pyridoxine phosphate => Pyridoxine. Pyridoxine + Orthophosphate <=> Pyridoxine phosphate + H2O (R01911, EC 3.1.3.74). Catalysed by pyridoxal phosphatase: 125890840; pyridoxal phosphate phosphatase PHOSPHO2: phospho2.
  Pyridoxamine phosphate => Pyridoxal phosphate. Pyridoxamine phosphate + H2O + Oxygen <=> Pyridoxal phosphate + Ammonia + Hydrogen peroxide (R00277, EC 1.4.3.5). Catalysed by pyridoxamine 5'-phosphate oxidase: pnpo.
  Pyridoxamine <=> Pyridoxal. Pyridoxamine + H2O + Oxygen <=> Pyridoxal + Ammonia + Hydrogen peroxide (R01710, EC 1.4.3.5). Catalysed by pyridoxamine 5'-phosphate oxidase: pnpo.
  Pyridoxamine => Pyridoxamine phosphate. ATP + Pyridoxamine <=> ADP + Pyridoxamine phosphate (R02493, EC 2.7.1.35). Catalysed by pyridoxine kinase: 125899652, pdxkb.
  Pyridoxamine phosphate => Pyridoxamine. Pyridoxamine + Orthophosphate <=> Pyridoxamine phosphate + H2O (R02494, EC 3.1.3.74). Catalysed by pyridoxal phosphatase: 125890840; pyridoxal phosphate phosphatase PHOSPHO2: phospho2.

[Compounds on the reference map, across all species]
Pyridoxal phosphate; L-Glutamine; D-Ribose 5-phosphate; D-Glyceraldehyde 3-phosphate; Succinate semialdehyde; Pyridoxal; Glycolaldehyde; D-Erythrose 4-phosphate; Pyridoxine; Pyridoxamine; Pyridoxine phosphate; Pyridoxamine phosphate; 4-Pyridoxate; 4-Pyridoxolactone; 2-(Acetamidomethylene)succinate; 3-Hydroxy-2-methylpyridine-5-carboxylate; 4-Phospho-D-erythronate; 2-(Hydroxymethyl)-4-oxobutanoate; 3-Hydroxy-2-methylpyridine-4,5-dicarboxylate; 2-(Hydroxymethyl)-3-(acetamidomethylene)succinate; 3-Hydroxy-4-hydroxymethyl-2-methylpyridine-5-carboxylate; 2-Methyl-3-hydroxy-5-formylpyridine-4-carboxylate; Isopyridoxal; 5-Pyridoxolactone; 2-Oxo-3-hydroxy-4-phosphobutanoate; O-Phospho-4-hydroxy-L-threonine; 4-Hydroxy-L-threonine; 2-Amino-3-oxo-4-phosphonooxybutyrate; 3-Amino-2-oxopropyl phosphate

This pathway is Vitamin B6 metabolism - Epinephelus fuscoguttatus (brown-marbled grouper).
KEGG pathway efo00750
Class: Metabolism > Metabolism of cofactors and vitamins

[Related pathways]
  Glycolysis / Gluconeogenesis; Pentose phosphate pathway; Glyoxylate and dicarboxylate metabolism; Butanoate metabolism; Thiamine metabolism
